Thiamine diphosphate biosynthesis in Chthoniobacter flavus Ellin428

Class: Cofactor biosynthesis. Proteins placed by automatic annotation (unreviewed entries).

Sub-pathway: thiamine phosphate from 4-amino-2-methyl-5-diphosphomethylpyrimidine and 4-methyl-5-(2-phosphoethyl)-thiazole
Step 1 of 1: thiamine phosphate synthase (EC 2.5.1.3). Genes: thiE (CfE428DRAFT_1676, B4CYD8)
  4-methyl-5-(2-phosphooxyethyl)-thiazole + 4-amino-2-methyl-5-(diphosphooxymethyl)pyrimidine + H(+) = thiamine phosphate + diphosphate [RHEA:22328]
  2-(2-carboxy-4-methylthiazol-5-yl)ethyl phosphate + 4-amino-2-methyl-5-(diphosphooxymethyl)pyrimidine + 2 H(+) = thiamine phosphate + CO2 + diphosphate [RHEA:47848]
  2-[(2R,5Z)-2-carboxy-4-methylthiazol-5(2H)-ylidene]ethyl phosphate + 4-amino-2-methyl-5-(diphosphooxymethyl)pyrimidine + 2 H(+) = thiamine phosphate + CO2 + diphosphate [RHEA:47844]

Sub-pathway: thiamine diphosphate from thiamine phosphate
Step 1 of 1: thiamine-phosphate kinase (EC 2.7.4.16). Genes: thiL (CfE428DRAFT_3691, B4D453)
  thiamine phosphate + ATP = thiamine diphosphate + ADP [RHEA:15913]

Not placed at a step:
Member: phosphomethylpyrimidine synthase (EC 4.1.99.17). Genes: thiC (CfE428DRAFT_3301, B4D313)
  5-amino-1-(5-phospho-beta-D-ribosyl)imidazole + S-adenosyl-L-methionine = 4-amino-2-methyl-5-(phosphooxymethyl)pyrimidine + CO + 5'-deoxyadenosine + formate + L-methionine + 3 H(+) [RHEA:24840]
Member: thiazole synthase (EC 2.8.1.10). Genes: thiG (CfE428DRAFT_0655, B4CVG8)
  [ThiS sulfur-carrier protein]-C-terminal-Gly-aminoethanethioate + 2-iminoacetate + 1-deoxy-D-xylulose 5-phosphate = [ThiS sulfur-carrier protein]-C-terminal Gly-Gly + 2-[(2R,5Z)-2-carboxy-4-methylthiazol-5(2H)-ylidene]ethyl phosphate + 2 H2O + H(+) [RHEA:26297]
